Alpha-ribazole biosynthesis in Corynebacterium canis

Class: Nucleoside biosynthesis. Proteins placed by automatic annotation (unreviewed entries).

Sub-pathway: alpha-ribazole from 5,6-dimethylbenzimidazole
Step 1 of 2: nicotinate-nucleotide--dimethylbenzimidazole phosphoribosyltransferase (EC 2.4.2.21). Genes: cobT (FRX94_11640, A0A5C5U1V3)
  5,6-dimethylbenzimidazole + nicotinate beta-D-ribonucleotide = alpha-ribazole 5'-phosphate + nicotinate + H(+) [RHEA:11196]
